A KEGG organism pathway
Organism: Cupriavidus nantongensis (Prokaryotes > Bacteria > Betaproteobacteria > Cupriavidus)
Genes are placed on KEGG's reference pathway by orthology. The organism may not use every step.

Reaction sequence 1
1. Pyruvate + Thiamin diphosphate => 2-(alpha-Hydroxyethyl)thiamine diphosphate. Pyruvate + Thiamin diphosphate <=> 2-(alpha-Hydroxyethyl)thiamine diphosphate + CO2 (R00014, EC 1.2.4.1). Catalysed by pyruvate dehydrogenase E1 component: A2G96_30560, aceE (A2G96_07550).
2. 2-(alpha-Hydroxyethyl)thiamine diphosphate + Enzyme N6-(lipoyl)lysine <=> [Dihydrolipoyllysine-residue acetyltransferase] S-acetyldihydrolipoyllysine + Thiamin diphosphate (R03270, EC 1.2.4.1). Catalysed by pyruvate dehydrogenase E1 component: A2G96_30560, aceE.
3. [Dihydrolipoyllysine-residue acetyltransferase] S-acetyldihydrolipoyllysine <=> Acetyl-CoA + Enzyme N6-(dihydrolipoyl)lysine. Acetyl-CoA + Enzyme N6-(dihydrolipoyl)lysine <=> CoA + [Dihydrolipoyllysine-residue acetyltransferase] S-acetyldihydrolipoyllysine (R02569, EC 2.3.1.12). Catalysed by pyruvate dehydrogenase E2 component (dihydrolipoyllysine-residue acetyltransferase): A2G96_16655, A2G96_31800, A2G96_07555.
  Alternative to steps 1-3: Pyruvate => Acetyl-CoA. Pyruvate + CoA + NAD+ <=> Acetyl-CoA + CO2 + NADH + H+ (R00209, EC 1.2.1.104). Catalysed by pyruvate dehydrogenase E1 component: A2G96_30560, aceE; dihydrolipoyl dehydrogenase: A2G96_16645, A2G96_27265, A2G96_07565, A2G96_15055; pyruvate dehydrogenase E2 component (dihydrolipoyllysine-residue acetyltransferase): A2G96_16655, A2G96_31800, A2G96_07555.
4. Enzyme N6-(dihydrolipoyl)lysine <=> Enzyme N6-(lipoyl)lysine. Enzyme N6-(dihydrolipoyl)lysine + NAD+ <=> Enzyme N6-(lipoyl)lysine + NADH + H+ (R07618, EC 1.8.1.4). Catalysed by dihydrolipoyl dehydrogenase: A2G96_16645, A2G96_27265, A2G96_07565, A2G96_15055.

Reaction sequence 2
1. Acetyl-CoA <=> Acetyl phosphate. Acetyl-CoA + Orthophosphate <=> CoA + Acetyl phosphate (R00230, EC 2.3.1.8). Catalysed by phosphate acetyltransferase: A2G96_24685, A2G96_04405.
2. Acetyl phosphate <=> Acetate. ATP + Acetate <=> ADP + Acetyl phosphate (R00315, EC 2.7.2.1). Catalysed by acetate kinase: A2G96_04400, A2G96_08775.

Reaction sequence 3
1. Phosphoenolpyruvate + CO2 => Oxaloacetate. Orthophosphate + Oxaloacetate <=> H2O + Phosphoenolpyruvate + CO2 (R00345, EC 4.1.1.31). Catalysed by phosphoenolpyruvate carboxylase: A2G96_18330.
2. Oxaloacetate <=> (S)-Malate. (S)-Malate + NAD+ <=> Oxaloacetate + NADH + H+ (R00342, EC 1.1.1.37). Catalysed by malate dehydrogenase: A2G96_16405.

Further reactions
  (S)-Malate <=> Pyruvate + CO2. (S)-Malate + NADP+ <=> Pyruvate + CO2 + NADPH + H+ (R00216, EC 1.1.1.40). Catalysed by malate dehydrogenase (oxaloacetate-decarboxylating)(NADP+): A2G96_19615, A2G96_06010.
  Pyruvate <=> Phosphoenolpyruvate. ATP + Pyruvate + H2O <=> AMP + Phosphoenolpyruvate + Orthophosphate (R00199, EC 2.7.9.2). Catalysed by pyruvate, water dikinase: A2G96_13875.
  Phosphoenolpyruvate => Pyruvate. ATP + Pyruvate <=> ADP + Phosphoenolpyruvate (R00200, EC 2.7.1.40). Catalysed by pyruvate kinase: A2G96_00440, A2G96_03995.
  Acetyl phosphate => Acetate. Acetyl phosphate + H2O <=> Acetate + Orthophosphate (R00317, EC 3.6.1.7). Catalysed by acylphosphatase: A2G96_20425.
  Acetate <=> Acetyl-CoA. ATP + Acetate + CoA <=> ADP + Acetyl-CoA + Orthophosphate (R00229, EC 6.2.1.13). Catalysed by acetate---CoA ligase (ADP-forming): A2G96_28025.
  Acetate <=> Acetyl adenylate. ATP + Acetate <=> Diphosphate + Acetyl adenylate (R00316, EC 6.2.1.1). Catalysed by acetyl-CoA synthetase: A2G96_15865, A2G96_27240, A2G96_07000.
  Acetyl adenylate <=> Acetyl-CoA. Acetyl adenylate + CoA <=> AMP + Acetyl-CoA (R00236, EC 6.2.1.1). Catalysed by acetyl-CoA synthetase: A2G96_15865, A2G96_27240, A2G96_07000.
  Acetyl-CoA => Acetoacetyl-CoA. 2 Acetyl-CoA <=> CoA + Acetoacetyl-CoA (R00238, EC 2.3.1.9). Catalysed by acetyl-CoA C-acetyltransferase: A2G96_23775, A2G96_24900, A2G96_30330, A2G96_01930, A2G96_07170, A2G96_09330, A2G96_10265, A2G96_10300, A2G96_10795.
  Acetate <=> Acetyl-CoA. Succinyl-CoA + Acetate <=> Acetyl-CoA + Succinate (R10343, EC 2.8.3.18). Catalysed by succinyl-CoA:acetate CoA-transferase: A2G96_07470.
  Acetyl-CoA => Malonyl-CoA. ATP + Acetyl-CoA + HCO3- <=> ADP + Orthophosphate + Malonyl-CoA (R00742, EC 6.4.1.2). Catalysed by acetyl-CoA carboxylase, biotin carboxylase subunit: A2G96_19710; acetyl-CoA carboxylase carboxyl transferase subunit alpha: A2G96_07130; acetyl-CoA carboxylase carboxyl transferase subunit beta: A2G96_16290; acetyl-CoA carboxylase biotin carboxyl carrier protein: A2G96_19705.
  Acetyl-CoA <=> Acetate. Acetyl-CoA + Propanoate <=> Acetate + Propanoyl-CoA (R00928, EC 2.8.3.1). Catalysed by propionate CoA-transferase: A2G96_17230.
  Acetyl-CoA => alpha-Isopropylmalate. alpha-Isopropylmalate + CoA <=> Acetyl-CoA + 3-Methyl-2-oxobutanoic acid + H2O (R01213, EC 2.3.3.13). Catalysed by 2-isopropylmalate synthase: A2G96_31475, A2G96_06215.
  (R)-Lactate => Pyruvate. (R)-Lactate + 2 Ferricytochrome c <=> Pyruvate + 2 Ferrocytochrome c + 2 H+ (R00197, EC 1.1.2.4). Catalysed by D-lactate dehydrogenase (cytochrome): A2G96_19315.
  (R)-Lactate <=> Pyruvate. (R)-Lactate + NAD+ <=> Pyruvate + NADH + H+ (R00704, EC 1.1.1.28). Catalysed by D-lactate dehydrogenase: A2G96_08810.
  Phosphoenolpyruvate => Pyruvate. Nucleoside triphosphate + Pyruvate <=> NDP + Phosphoenolpyruvate (R02320, EC 2.7.1.40). Catalysed by pyruvate kinase: A2G96_00440, A2G96_03995.
  Oxaloacetate <=> Phosphoenolpyruvate. GTP + Oxaloacetate <=> GDP + Phosphoenolpyruvate + CO2 (R00431, EC 4.1.1.32). Catalysed by phosphoenolpyruvate carboxykinase (GTP): A2G96_00980.
  Oxaloacetate <=> Phosphoenolpyruvate. ITP + Oxaloacetate <=> IDP + Phosphoenolpyruvate + CO2 (R00726, EC 4.1.1.32). Catalysed by phosphoenolpyruvate carboxykinase (GTP): A2G96_00980.
  (S)-Malate <=> Fumarate. (S)-Malate <=> Fumarate + H2O (R01082, EC 4.2.1.2). Catalysed by fumarate hydratase, class I: A2G96_15880; fumarate hydratase, class II: A2G96_31585.
  Fumarate => Succinate. Quinone + Succinate <=> Hydroquinone + Fumarate (R02164, EC 1.3.5.1). Catalysed by succinate dehydrogenase flavoprotein subunit: A2G96_22155; succinate dehydrogenase iron-sulfur subunit: A2G96_22140; succinate dehydrogenase subunit C: A2G96_22145; succinate dehydrogenase subunit D: A2G96_22150.
  Acetaldehyde <=> Acetyl-CoA. Acetaldehyde + CoA + NAD+ <=> Acetyl-CoA + NADH + H+ (R00228, EC 1.2.1.10). Catalysed by acetaldehyde dehydrogenase: A2G96_22785.
  Acetaldehyde <=> Acetate. Acetaldehyde + NAD+ + H2O <=> Acetate + NADH + H+ (R00710, EC 1.2.1.3). Catalysed by aldehyde dehydrogenase (NAD+): A2G96_25720, A2G96_04855, A2G96_11340, A2G96_12310.
  Acetaldehyde <=> Acetate. Acetaldehyde + NADP+ + H2O <=> Acetate + NADPH + H+ (R00711, EC 1.2.1.-). Catalysed by aldehyde dehydrogenase: A2G96_24215.
  Ethanol <=> Acetaldehyde. Ethanol + NAD+ <=> Acetaldehyde + NADH + H+ (R00754, EC 1.1.1.1). Catalysed by alcohol dehydrogenase: A2G96_22290; S-(hydroxymethyl)glutathione dehydrogenase / alcohol dehydrogenase: A2G96_23015, A2G96_30435.
  (R)-S-Lactoylglutathione => (R)-Lactate. (R)-S-Lactoylglutathione + H2O <=> Glutathione + (R)-Lactate (R01736, EC 3.1.2.6). Catalysed by hydroxyacylglutathione hydrolase: A2G96_15705, A2G96_00340.
  (R)-S-Lactoylglutathione <=> Methylglyoxal. (R)-S-Lactoylglutathione <=> Glutathione + Methylglyoxal (R02530, EC 4.4.1.5). Catalysed by lactoylglutathione lyase: A2G96_03755.
  Ethanol <=> Acetaldehyde. Ethanol + 2 Ferricytochrome c <=> 2 Ferrocytochrome c + Acetaldehyde + 2 H+ (R05198, EC 1.1.2.8). Catalysed by alcohol dehydrogenase (cytochrome c): A2G96_24090.

Other genes on the map
  A2G96_02010: glyoxylate/hydroxypyruvate reductase
  A2G96_16155: D-glycerate dehydrogenase [K00090; EC 1.1.1.79, 1.1.1.81, 1.1.1.215]
  A2G96_14315: malate synthase

Name of this pathway: Pyruvate metabolism - Cupriavidus nantongensis
KEGG pathway cnan00620
Class: Metabolism > Carbohydrate metabolism

Modules complete in this genome
  Phosphate acetyltransferase-acetate kinase pathway, acetyl-CoA => acetate (M00579)
  CAM (Crassulacean acid metabolism), dark (M00168)
  Pyruvate oxidation, pyruvate => acetyl-CoA (M00307)
